A KEGG organism pathway
Organism: Maribacter cobaltidurans (Prokaryotes > Bacteria > Bacteroidota > Maribacter)
Genes are placed on KEGG's reference pathway by orthology. The organism may not use every step.

Reaction sequence 1 (genes listed for only part of it)
1. Glycine => L-Serine. 5,10-Methylenetetrahydrofolate + Glycine + H2O <=> Tetrahydrofolate + L-Serine (R00945, EC 2.1.2.1). Catalysed by glycine hydroxymethyltransferase: glyA (CJ263_18295).
2. L-Serine => Hydroxypyruvate. Reaction R00588. No gene is listed for this step.
3. Hydroxypyruvate => D-Glycerate. Reaction R01388. No gene is listed for this step.
4. D-Glycerate => 2-Phospho-D-glycerate. D-Glycerate + ATP <=> 2-Phospho-D-glycerate + ADP (R08572, EC 2.7.1.165). Catalysed by glycerate 2-kinase: CJ263_12930.
5. 2-Phospho-D-glycerate <=> Phosphoenolpyruvate. 2-Phospho-D-glycerate <=> Phosphoenolpyruvate + H2O (R00658, EC 4.2.1.11). Catalysed by enolase 1/2/3: CJ263_03465.
6. Phosphoenolpyruvate => Oxaloacetate. Orthophosphate + Oxaloacetate <=> H2O + Phosphoenolpyruvate + CO2 (R00345, EC 4.1.1.31). Catalysed by phosphoenolpyruvate carboxylase: CJ263_14210.
7. Oxaloacetate => (S)-Malate. (S)-Malate + NAD+ <=> Oxaloacetate + NADH + H+ (R00342, EC 1.1.1.37). Catalysed by malate dehydrogenase: mdh (CJ263_02895).
8. (S)-Malate => L-Malyl-CoA. Reaction R01256. No gene is listed for this step.
9. L-Malyl-CoA => Glyoxylate. Reaction R00473. No gene is listed for this step.
10. Glyoxylate => Glycine. Reaction R00588. No gene is listed for this step.

Reaction sequence 2 (genes listed for only part of it)
1. 3-Phospho-D-glycerate => 3-Phosphonooxypyruvate. 3-Phospho-D-glycerate + NAD+ <=> 3-Phosphonooxypyruvate + NADH + H+ (R01513, EC 1.1.1.95). Catalysed by D-3-phosphoglycerate dehydrogenase / 2-oxoglutarate reductase: CJ263_18825, CJ263_05835, CJ263_06240, CJ263_17840.
2. 3-Phosphonooxypyruvate => O-Phospho-L-serine. O-Phospho-L-serine + 2-Oxoglutarate <=> 3-Phosphonooxypyruvate + L-Glutamate (R04173, EC 2.6.1.52). Catalysed by phosphoserine aminotransferase: CJ263_18830.
3. O-Phospho-L-serine => L-Serine. Reaction R00582. No gene is listed for this step.

Reaction sequence 3 (genes listed for only part of it)
1. Formaldehyde => Glycerone. Reaction R01440. No gene is listed for this step.
2. Glycerone => Glycerone phosphate. Reaction R01011. No gene is listed for this step.
3. Glycerone phosphate <=> D-Fructose 1,6-bisphosphate. D-Fructose 1,6-bisphosphate <=> Glycerone phosphate + D-Glyceraldehyde 3-phosphate (R01068, EC 4.1.2.13). Catalysed by fructose-bisphosphate aldolase, class II: CJ263_13730; fructose-bisphosphate aldolase, class I: CJ263_11955.
4. D-Fructose 1,6-bisphosphate => D-Fructose 6-phosphate. D-Fructose 1,6-bisphosphate + H2O <=> D-Fructose 6-phosphate + Orthophosphate (R00762, EC 3.1.3.11). Catalysed by fructose-1,6-bisphosphatase I: CJ263_05890.

Further reactions
* Coenzyme M 7-mercaptoheptanoylthreonine-phosphate heterodisulfide => Coenzyme B + Coenzyme M. Coenzyme M 7-mercaptoheptanoylthreonine-phosphate heterodisulfide + Dihydromethanophenazine <=> Coenzyme B + Coenzyme M + Methanophenazine (R04540, EC 1.8.98.1). Catalysed by heterodisulfide reductase subunit D: CJ263_00655.
* Acetate <=> Acetyl phosphate. ATP + Acetate <=> ADP + Acetyl phosphate (R00315, EC 2.7.2.1). Catalysed by acetate kinase: CJ263_11930.
* Acetate <=> Acetyl-CoA. ATP + Acetate + CoA <=> AMP + Diphosphate + Acetyl-CoA (R00235, EC 6.2.1.1). Catalysed by acetyl-CoA synthetase: acs (CJ263_00810).
* (2R)-3-Sulfolactate => 3-Sulfopyruvate. (2R)-3-Sulfolactate + NAD+ <=> 3-Sulfopyruvate + NADH + H+ (R07136, EC 1.1.1.37). Catalysed by malate dehydrogenase: mdh.
* D-Fructose 6-phosphate => D-Fructose 1,6-bisphosphate. ATP + D-Fructose 6-phosphate <=> ADP + D-Fructose 1,6-bisphosphate (R00756, EC 2.7.1.11). Catalysed by 6-phosphofructokinase 1: pfkA (CJ263_00695).
* L-Serine => 5,10-Methylenetetrahydromethanopterin. L-Serine + 5,6,7,8-Tetrahydromethanopterin <=> 5,10-Methylenetetrahydromethanopterin + Glycine + H2O (R09099, EC 2.1.2.1). Catalysed by glycine hydroxymethyltransferase: glyA.
* 2-Phospho-D-glycerate <=> 3-Phospho-D-glycerate (R01518, EC 5.4.2.12). Catalysed by 2,3-bisphosphoglycerate-independent phosphoglycerate mutase: CJ263_13855.

The pathway described above: Methane metabolism - Maribacter cobaltidurans
KEGG pathway marb00680
Class: Metabolism > Energy metabolism

Methane is metabolized principally by methanotrophs and methanogens in the global carbon cycle. Methanotrophs consume methane as the only source of carbon, while methanogens produce methane as a metabolic byproduct. Methylotrophs, which are microorganisms that can obtain energy for growth by oxidizing one-carbon compounds, such as methanol and methane, are situated between methanotrophs and methanogens. Methanogens can obtain energy for growth by converting a limited number of substrates to methane under anaerobic conditions. Three types of methanogenic pathways are known: CO2 to methane, methanol to methane, and acetate to methane. Methanogens use 2-mercaptoethanesulfonate (CoM; coenzyme M) as the terminal methyl carrier in methanogenesis and have four enzymes for CoM biosynthesis. Coenzyme B-Coenzyme M heterodisulfide reductase (Hdr), requiring for the final reaction steps of methanogenic pathway, is divided into two types: cytoplasmic HdrABC in most methanogens and membrane-bound HdrED in Methanosarcina species. In methanotrophs and methyltrophs methane is oxidized to form formaldehyde, which is at the diverging point for further oxidation to CO2 for energy source and assimilation for biosynthesis. There are three pathways that convert formaldehyde to C2 or C3 compounds: serine pathway, ribulose monophosphate pathway, and xylulose monophosphate pathway. The first two pathways are found in prokaryotes and the third is found in yeast. As a special case of methylotrophs, various amines can be used as carbon sources in trimethylamine metabolism.
